Organism: Lotus japonicus
Source: MapMan bin assignment (MapMan store resource 543)

Exocyst complex recruiting factor (2):
lotjagi1g1v0159300, lotjagi4g1v0413200

Regulatory protein (6):
lotjagi1g1v0799800, lotjagi2g1v0320100, lotjagi3g1v0032000, lotjagi3g1v0128800, lotjagi3g1v0500800, lotjagi4g1v0264200

Regulatory protein (2):
lotjagi4g1v0066100 lotjagi6g1v0324500

MapMan bin: Cytoskeleton organisation > microtubular network > microtubule dynamics > cortical microtubule organisation
Identifier: 20.1.5.5
Parent bin: Cytoskeleton organisation > microtubular network > microtubule dynamics
Child terms with annotated genes: Cytoskeleton organisation > microtubular network > microtubule dynamics > cortical microtubule organisation > Exocyst complex recruiting factor (VETH) (2); Cytoskeleton organisation > microtubular network > microtubule dynamics > cortical microtubule organisation > regulatory protein (CORD) (6); Cytoskeleton organisation > microtubular network > microtubule dynamics > cortical microtubule organisation > regulatory protein (IPGA) (2)
